beta-Alanine metabolism - Porphyromonas crevioricanis
KEGG pathway pcre00410
Organism: Porphyromonas crevioricanis (Prokaryotes > Bacteria > Bacteroidota > Porphyromonas)
Genes are placed on KEGG's reference pathway by orthology. The organism may not use every step.
Class: Metabolism > Metabolism of other amino acids

Reactions
  Propanoyl-CoA <=> Propenoyl-CoA. Electron-transferring flavoprotein + Propanoyl-CoA <=> Reduced electron-transferring flavoprotein + Propenoyl-CoA (R04432, EC 1.3.8.1). Catalysed by butyryl-CoA dehydrogenase: NCTC12858_01323.
  beta-Alanine => Pantothenate. ATP + (R)-Pantoate + beta-Alanine <=> AMP + Diphosphate + Pantothenate (R02473, EC 6.3.2.1). Catalysed by pantoate--beta-alanine ligase: panC (NCTC12858_00096).
  L-Aspartate => beta-Alanine. L-Aspartate <=> beta-Alanine + CO2 (R00489, EC 4.1.1.11). Catalysed by aspartate 1-decarboxylase: panD (NCTC12858_00379).
